# Glutathione metabolism - Streptococcus gallolyticus UCN34
KEGG pathway sga00480
Organism: Streptococcus gallolyticus UCN34 (Prokaryotes > Bacteria > Bacilli > Streptococcus)
Genes are placed on KEGG's reference pathway by orthology. The organism may not use every step.
Class: Metabolism > Metabolism of other amino acids

Reactions
  L-Glutamate => gamma-L-Glutamyl-L-cysteine. ATP + L-Glutamate + L-Cysteine <=> ADP + Orthophosphate + gamma-L-Glutamyl-L-cysteine (R00894, EC 6.3.2.2). Catalysed by glutamate---cysteine ligase / glutathione synthase: GALLO_2135.
  gamma-L-Glutamyl-L-cysteine => Glutathione. ATP + gamma-L-Glutamyl-L-cysteine + Glycine <=> ADP + Orthophosphate + Glutathione (R00497, EC 6.3.2.3). Catalysed by glutamate---cysteine ligase / glutathione synthase: GALLO_2135.
  NADPH + Glutathione disulfide => NADP+ + Glutathione. 2 Glutathione + NADP+ <=> Glutathione disulfide + NADPH + H+ (R00115, EC 1.8.1.7). Catalysed by glutathione reductase (NADPH): GALLO_1152.
  Glutathione => Glutathione disulfide. Hydrogen peroxide + 2 Glutathione <=> Glutathione disulfide + 2 H2O (R00274, EC 1.11.1.9). Catalysed by glutathione peroxidase: GALLO_1517.
  Cys-Gly => Glycine + L-Cysteine. Cys-Gly + H2O <=> L-Cysteine + Glycine (R00899, EC 3.4.11.2). Catalysed by aminopeptidase N: GALLO_1143.
  R-S-Cysteinylglycine => S-Substituted L-cysteine + Glycine. R-S-Cysteinylglycine + H2O <=> S-Substituted L-cysteine + Glycine (R04951, EC 3.4.11.2). Catalysed by aminopeptidase N: GALLO_1143.
  NADP+ => NADPH. Isocitrate + NADP+ <=> 2-Oxoglutarate + CO2 + NADPH + H+ (R00267, EC 1.1.1.42). Catalysed by isocitrate dehydrogenase: icd (GALLO_0709).
